Organism: Prunus avium

Inferred computationally, by protein orthology, from the curated rice pathway; names of forms and residue numbers follow that pathway's proteins.

Steps, following the curated links (steps without a link are placed after those that make their inputs):

Step 1. Conversion of allantoate to ureidoglycine
Equation: H2O + allantoate [endoplasmic reticulum lumen] => S-ureidoglycine [endoplasmic reticulum lumen] + CO2 [endoplasmic reticulum lumen] + NH4+ [endoplasmic reticulum lumen]
Catalyst: Homologues of Allantoate amidohydrolase [endoplasmic reticulum lumen], allantoate deiminase activity (EC 3.5.3.9)
Where:
  allantoate = allantoic acid
  S-ureidoglycine = (S)-2-ureidoglycine zwitterion
  Homologues of Allantoate amidohydrolase = any of Pav_sc0000020.1_g070.1.mk, Pav_sc0001365.1_g030.1.mk
Leads to: step 2

Step 2. Conversion of ureidoglycine to ureidoglycolate
Equation: S-ureidoglycine [endoplasmic reticulum lumen] + H2O => S-(-)-Ureidoglycolate [endoplasmic reticulum lumen] + NH4+ [endoplasmic reticulum lumen]
Catalyst: Pav_sc0000549.1_g220.1.mk [endoplasmic reticulum lumen], ureidoglycine aminohydrolase activity (EC 3.5.3.26)
Where:
  S-(-)-Ureidoglycolate = (-)-ureidoglycolic acid
Leads to: step 3

Step 3. Conversion of ureidoglycolate to glyoxylate
Equation: H2O + S-(-)-Ureidoglycolate [endoplasmic reticulum lumen] => glyoxylate [endoplasmic reticulum lumen] + CO2 [endoplasmic reticulum lumen] + NH4+ [endoplasmic reticulum lumen]
Catalyst: UAH [endoplasmic reticulum lumen], ureidoglycolate hydrolase activity (EC 3.5.1.116)
Where:
  glyoxylate = glyoxylic acid

Step 4. Conversion of glycerate to 3-phosphoglycerate
Equation: D-glycerate + ATP => ADP + 3PG
Takes place in: plastid stroma
Catalyst: Pav_sc0000716.1_g250.1.mk [chloroplast], glycerate kinase activity (EC 2.7.1.31)
Where:
  D-glycerate = D-glyceric acid
  3PG = 3-phosphonato-D-glycerate(3-)

Genes (5): Pav_sc0000020.1_g070.1.mk, Pav_sc0000549.1_g220.1.mk, Pav_sc0000716.1_g250.1.mk, Pav_sc0001365.1_g030.1.mk, UAH

These steps make up the pathway: Allantoin degradation
Plant Reactome R-PAV-1119502; GO: allantoin catabolic process (GO:0000256)

Part of: Amine and polyamine biosynthesis